Nitrogen metabolism in Gloeophyllum trabeum ATCC 11539

Class: Energy metabolism. Proteins placed by automatic annotation (unreviewed entries).

Member: glutamate synthase (NADH) (EC 1.4.1.14). Genes: GLOTRDRAFT_137109 (S7QGP0)
  2 L-glutamate + NAD(+) = L-glutamine + 2-oxoglutarate + NADH + H(+) [RHEA:13753]
